L-arabinose degradation via L-ribulose in Gracilibacillus kekensis

Class: Carbohydrate degradation. Proteins placed by automatic annotation (unreviewed entries).

Sub-pathway: D-xylulose 5-phosphate from L-arabinose (bacterial route)
Step 1 of 3: L-arabinose isomerase (EC 5.3.1.4). Genes: araA (SAMN05216179_0869, A0A1M7KXS6)
  beta-L-arabinopyranose = L-ribulose [RHEA:14821]
